Sec pathway in Actinoalloteichus hoggarensis DSM 45943

Genome GCF_002234535.1 (Actinomycetota); 6 of 9 orthologous groups present.

- SecA, Preprotein translocase subunit SecA (COG0653): AHOG_RS17230 (WP_245856276.1, 809 aa), AHOG_RS24570 (WP_093943438.1, 981 aa)
- SecE, Preprotein translocase subunit SecE (COG0690): AHOG_RS02735 (WP_093939948.1, 136 aa)
- SecY, Preprotein translocase subunit SecY (COG0201): AHOG_RS02945 (WP_093939984.1, 435 aa)
- Srp, Signal recognition particle GTPase Srp/Ffh (COG0541): AHOG_RS08295 (WP_093940829.1, 529 aa)
- FtsY, Signal recognition particle GTPase FtsY (COG0552): AHOG_RS23515 (WP_093943276.1, 512 aa)
- YidC, Membrane protein insertase Oxa1/YidC/SpoIIIJ (COG0706): AHOG_RS28140 (WP_093943998.1, 356 aa)
Not found in this genome: SecB (COG1952), SecG (COG1314), Oxa1 (COG1422)
